Pantothenate and CoA Biosynthesis (SMP0318197, PW323865)

Organism: Paraprevotella xylaniphila YIT 11841
Category: Metabolite Pathway / Metabolic
Propagated by homology from SMP0000848

Reactions among these elements:
1. 4'-phosphopantetheine + Adenosine triphosphate + Hydrogen Ion => Pyrophosphate + Dephospho-CoA; catalysed by phosphopantetheine adenylyltransferase
2. Dephospho-CoA + Adenosine triphosphate => Hydrogen Ion + Adenosine diphosphate + Coenzyme A; catalysed by dephospho-CoA kinase
3. L-Aspartic acid + Hydrogen Ion => Carbon dioxide + β-alanine; catalysed by aspartate 1-decarboxylase
4. β-Alanine + Adenosine triphosphate + (R)-pantoate => Adenosine monophosphate + Pyrophosphate + Hydrogen Ion + Pantothenic acid; catalysed by pantothenate synthetase
5. β-Alanine + Adenosine triphosphate => Adenosine monophosphate + Pyrophosphate + Hydrogen Ion; catalysed by pantothenate synthetase
6. α-Ketoisovaleric acid + 5,10-Methylene-THF + Water => Tetrahydrofolic acid + 2-dehydropantoate; catalysed by 3-methyl-2-oxobutanoate hydroxymethyltransferase

Proteins:
3-methyl-2-oxobutanoate hydroxymethyltransferase; Pantothenate synthetase; Coenzyme A biosynthesis bifunctional protein coaBC; Phosphopantetheine adenylyltransferase; Dephospho-CoA kinase; Aspartate 1-decarboxylase; Ketol-acid reductoisomerase

Genes in the diagram:
coaBC

Compounds and other labels in the diagram:
(R)-pantoate; 2'-(5-Triphosphoribosyl)-3'-dephospho-CoA; 2,3-Dihydroxyisovaleric acid; 2-dehydropantoate; 4'-phosphopantetheine; 4'-Phosphopantothenoylcysteine; 5,10-Methylene-THF; Adenine; Adenosine diphosphate; Adenosine monophosphate; Adenosine triphosphate; Aspartate; Carbon dioxide; Coenzyme A; Cytidine monophosphate; Cytidine triphosphate; D-4'-Phosphopantothenate; Dephospho-CoA; Hydrogen Ion; L-Aspartic acid; L-Cysteine; NADP; NADPH; Pantothenic acid; Pyrophosphate; Tetrahydrofolic acid; Water; α-Ketoisovaleric acid; β-Alanine

Summary:
The CoA biosynthesis requires compounds from two other pathways: aspartate metabolism and valine biosynthesis. It requires a Beta-Alanine and R-pantoate. The compound (R)-pantoate is generated in two reactions, as shown by the interaction of alpha-ketoisovaleric acid, 5,10 methylene-THF and water through a 3-methyl-2-oxobutanoate hydroxymethyltransferase resulting in a tetrahydrofolic acid and a 2-dehydropantoate. 2-dehydropantoate interacts with hydrogen through a NADPH driven acetohydroxy acid isomeroreductase resulting in the release of NADP and R-pantoate. On the other hand L-aspartic acid interacts with a hydrogen ion and gets decarboxylated through an Aspartate 1- decarboxylase resulting in a carbon dioxide and a Beta-alanine. Beta-alanine and R-pantoate interact with an ATP driven pantothenate synthetase resulting in pyrophosphate, AMP, hydrogen ion and pantothenic acid. Pantothenic acid is phosphorylated through a ATP-driven pantothenate kinase resulting in a ADP, a hydrogen ion and D-4'-Phosphopantothenate. The latter interacts with a CTP and a L-cysteine resulting in a fused 4'phosphopantothenoylcysteine decarboxylase and phosphopantothenoylcysteine synthetase resulting in a hydrogen ion, a pyrophosphate, a CMP and 4-phosphopantothenoylcysteine. The latter compound interacts with a hydrogen ion through a fused 4'-phosphopantothenoylcysteine decarboxylase and phosphopantothenoylcysteine synthetase resulting in the release of carbon dioxide and 4-phosphopantetheine. 4-phosphopantetheine reacts with ATP, hydrogen ion and an phosphopantetheine adenylyltransferase resulting in a release of pyrophosphate, and dephospho-CoA. Dephospho-CoA reacts with an ATP driven dephospho-CoA kinase resulting in a ADP , a hydrogen ion and a Coenzyme A. Dephospho-CoA also reacts with 2-(5''-triphosphoribosyl)-3'-dephosphocoenzyme-A synthase (citG) to form both adenine and 2'-(5-Triphosphoribosyl)-3'-dephospho-CoA. In this pathway, all enzymes are essential for the cell growth. Biosynthetic pathway for producing CoA is same for most organisms (with exception of differences in the functionality of involved enzymes). In plants, every step is catalyzed by monofunctional enzymes instead of biofunctional enzymes.